Organism: Thiemannella venezuelensis. Proteins placed by automatic annotation (unreviewed entries).

Sub-pathway: D-glyceraldehyde 3-phosphate and glycerone phosphate from D-glucose
Step 2 of 4: glucose-6-phosphate isomerase (EC 5.3.1.9). Genes: pgi (FHS22_002720, A0A841CZM3)
  alpha-D-glucose 6-phosphate = beta-D-fructose 6-phosphate [RHEA:11816]
Step 3 of 4: diphosphate--fructose-6-phosphate 1-phosphotransferase (EC 2.7.1.90). Genes: pfp (FHS22_001060, A0A841CYC5)
  beta-D-fructose 6-phosphate + diphosphate = beta-D-fructose 1,6-bisphosphate + phosphate + H(+) [RHEA:13613]
Step 4 of 4: fructose-bisphosphate aldolase (EC 4.1.2.13). Genes: FHS22_000274 (A0A841D0F7)
  beta-D-fructose 1,6-bisphosphate = D-glyceraldehyde 3-phosphate + dihydroxyacetone phosphate [RHEA:14729]

Sub-pathway: D-glyceraldehyde 3-phosphate from glycerone phosphate
Step 1 of 1: triose-phosphate isomerase (EC 5.3.1.1). Genes: tpiA (FHS22_002759, A0A841D182)
  D-glyceraldehyde 3-phosphate = dihydroxyacetone phosphate [RHEA:18585]

Sub-pathway: pyruvate from D-glyceraldehyde 3-phosphate
Step 2 of 5: phosphoglycerate kinase (EC 2.7.2.3). Genes: pgk (FHS22_002760, A0A841CZR6)
  (2R)-3-phosphoglycerate + ATP = (2R)-3-phospho-glyceroyl phosphate + ADP [RHEA:14801]
Step 3 of 5: phosphoglycerate mutase (2,3-diphosphoglycerate-dependent) (EC 5.4.2.11); phosphoglycerate mutase (2,3-diphosphoglycerate-independent) (EC 5.4.2.12). Genes: gpmA (FHS22_000695, A0A841CZP1)
  (2R)-2-phosphoglycerate = (2R)-3-phosphoglycerate [RHEA:15901]
Step 4 of 5: phosphopyruvate hydratase (EC 4.2.1.11). Genes: eno (FHS22_002004, A0A841D5L2)
  (2R)-2-phosphoglycerate = phosphoenolpyruvate + H2O [RHEA:10164]
Step 5 of 5: pyruvate kinase (EC 2.7.1.40). Genes: FHS22_004029 (A0A841D9D5)
  pyruvate + ATP = phosphoenolpyruvate + ADP + H(+) [RHEA:18157]

Pathway: glycolysis (carbohydrate degradation) in Thiemannella venezuelensis.
